Serine biosynthesis in Maridesulfovibrio salexigens DSM 2638

Genome GCF_000023445.1 (Thermodesulfobacteriota); 2 of 4 orthologous groups present.

- SerB, Phosphoserine phosphatase (COG0560; EC 3.1.3.3): DESAL_RS00610 (WP_012765712.1, 403 aa)
- GlyA, Glycine/serine hydroxymethyltransferase (COG0112; EC 2.1.2.1): DESAL_RS03295 (WP_015850542.1, 412 aa), DESAL_RS06565 (WP_015851185.1, 418 aa)
Not found in this genome: SerA (COG0111), SerC (COG1932)
